Phagosome - Cavia porcellus (domestic guinea pig)
KEGG pathway cpoc04145
Organism: Cavia porcellus (domestic guinea pig) (Eukaryotes > Animals > Mammals > Rodents)
Projected from a reference pathway through KEGG orthologs, so not all of it need apply to this organism.
Class: Cellular Processes > Transport and catabolism

Phagocytosis is the process of taking in relatively large particles by a cell, and is a central mechanism in the tissue remodeling, inflammation, and defense against infectious agents. A phagosome is formed when the specific receptors on the phagocyte surface recognize ligands on the particle surface. After formation, nascent phagosomes progressively acquire digestive characteristics. This maturation of phagosomes involves regulated interaction with the other membrane organelles, including recycling endosomes, late endosomes and lysosomes. The fusion of phagosomes and lysosomes releases toxic products that kill most bacteria and degrade them into fragments. However, some bacteria have strategies to escape the bactericidal mechanisms associated with phagocytosis and survive within host phagocytes.

[Interactions and regulation (reference wiring, genes placed by orthology)]
  The complex of Eea1 + Rab5a/Rab5b/Rab5c binds Pik3c3.
  The complex of Dync1h1 group (Dync1h1, Dync2h1, Dync1i2, Dync1i1, Dync1li2, Dync1li1) + Rab7a/Rab7b + Rilp binds the complex of Tuba8 group (Tuba8, Tuba4a, Tuba1b, 100731885 [TUBA], 100732987 [TUBA], 100726492 [TUBA], 100728634 [TUBA], 100729187 [TUBA], 100726777 [TUBA], 100716197 [TUBA]) + Tubb4a group (Tubb4a, Tubb1, Tubb4b, Tubb3, Tubb6, Tubb, Tubb2a, 100712735 [TUBB]).
  Tuba8 group binds Tubb4a group.

[Genes]
  Vamp3 (100731471): vesicle-associated membrane protein 3 [K13505]
  Stx7 (100726106): syntaxin-7 [K08488]
  Actg1 (100731713): actin, cytoplasmic 2 [K05692]
  Actb (100135470): actin, cytoplasmic 1 [K05692]
  Coro1a (100725425): coronin-1A [K13882]
  Stx18 (100726913): syntaxin-18 isoform X1 [K08492]
  Sec22b (100727822): vesicle-trafficking protein SEC22b [K08517]
  100724396: HLA class I histocompatibility antigen, A-11 alpha chain-like isoform X2 [K06751]
  100723126: patr class I histocompatibility antigen, alpha chain E-like isoform X2 [K06751]
  100733898: saoe class I histocompatibility antigen, A alpha chain-like [K06751]
  100733617: LOW QUALITY PROTEIN: HLA class I histocompatibility antigen, B-18 alpha chain-like [K06751]
  100723401: HLA class I histocompatibility antigen, B-46 alpha chain-like isoform X2 [K06751]
  100723960: class I histocompatibility antigen, Gogo-OKO alpha chain-like isoform X1 [K06751]
  100712777: LOW QUALITY PROTEIN: HLA class I histocompatibility antigen, alpha chain G-like [K06751]
  100713317: HLA class I histocompatibility antigen, A-11 alpha chain-like isoform X2 [K06751]
  100718695: rano class II histocompatibility antigen, A beta chain-like [K06752]
  100720632: HLA class II histocompatibility antigen, DRB1-10 beta chain-like [K06752]
  100717851: HLA class II histocompatibility antigen, DO beta chain [K06752]
  100718133: HLA class II histocompatibility antigen, DQ beta 1 chain-like [K06752]
  100713671: HLA class II histocompatibility antigen, DP alpha 1 chain-like [K06752]
  100714501: HLA class II histocompatibility antigen, DP beta 1 chain [K06752]
  100714780: HLA class II histocompatibility antigen, DP beta 1 chain-like [K06752]
  100715615: HLA class II histocompatibility antigen, DP alpha 1 chain-like isoform X1 [K06752]
  100716183: HLA class II histocompatibility antigen, DM alpha chain [K06752]
  100716469: HLA class II histocompatibility antigen, DM beta chain [K06752]
  100719246: HLA class II histocompatibility antigen, DRB1-16 beta chain [K06752]
  100735392: HLA class II histocompatibility antigen, DQ alpha 1 chain-like [K06752]
  100735670: SLA class II histocompatibility antigen, DQ haplotype D alpha chain-like [K06752]
  100735949: HLA class II histocompatibility antigen, DR alpha chain [K06752]
  100720894: HLA class II histocompatibility antigen, DRB1-1 beta chain-like [K06752]
  100715902: uncharacterized protein LOC100715902 [K06752]
  100719800: HLA class II histocompatibility antigen, DRB1-1 beta chain-like [K06752]
  Rab5a (100723790): ras-related protein Rab-5A [K07887]
  Rab5b (100714048): ras-related protein Rab-5B [K07888]
  Rab5c (100716247): ras-related protein Rab-5C [K07889]
  Eea1 (100727802): early endosome antigen 1 [K12478]
  Pik3c3 (100729829): phosphatidylinositol 3-kinase catalytic subunit type 3 [K00914; EC 2.7.1.137]
  Tfrc (100715633): transferrin receptor protein 1 [K06503]
  Hgs (100732540): hepatocyte growth factor-regulated tyrosine kinase substrate isoform X1 [K12182]
  Atp6v1a (100733879): V-type proton ATPase catalytic subunit A [K02145; EC 7.1.2.2]
  Atp6v1b2 (100726524): V-type proton ATPase subunit B, brain isoform [K02147]
  Atp6v1b1 (100724011): V-type proton ATPase subunit B, kidney isoform [K02147]
  Atp6v1c2 (100716597): V-type proton ATPase subunit C 2 isoform X4 [K02148]
  Atp6v1c1 (100725980): V-type proton ATPase subunit C 1 isoform X2 [K02148]
  Atp6v1d (100716088): V-type proton ATPase subunit D [K02149]
  Atp6v1e1 (100725691): V-type proton ATPase subunit E 1 [K02150]
  Atp6v1e2 (100722091): V-type proton ATPase subunit E 2 [K02150]
  Atp6v1f (100730842): V-type proton ATPase subunit F [K02151]
  Atp6v1g1 (100712974): V-type proton ATPase subunit G 1 [K02152]
  Atp6v1g2 (100723558): V-type proton ATPase subunit G 2 [K02152]
  Atp6v1g3 (100712761): V-type proton ATPase subunit G 3 [K02152]
  Atp6v0e2 (100713097): V-type proton ATPase subunit e 2 [K02153]
  Atp6v0e1 (100726215): V-type proton ATPase subunit e 1 [K02153]
  Atp6v0a2 (101787762): V-type proton ATPase 116 kDa subunit a [K02154]
  Atp6v0a1 (100717816): V-type proton ATPase 116 kDa subunit a isoform X5 [K02154]
  Atp6v0a4 (100735854): V-type proton ATPase 116 kDa subunit a [K02154]
  Tcirg1 (100712820): V-type proton ATPase 116 kDa subunit a [K02154]
  Atp6v0d1 (100733139): V-type proton ATPase subunit d 1 isoform X2 [K02146]
  Atp6v0d2 (100717063): V-type proton ATPase subunit d 2 isoform X3 [K02146]
  Atp6v1h (100716527): V-type proton ATPase subunit H isoform X1 [K02144]
  Atp6v0c (100735418): V-type proton ATPase 16 kDa proteolipid subunit [K02155]
  Atp6v0b (100720289): V-type proton ATPase 21 kDa proteolipid subunit [K03661]
  Atp6ap1 (100724336): V-type proton ATPase subunit S1 [K03662]
  Rab7a (100721839): ras-related protein Rab-7a [K07897; EC 3.6.5.2]
  Rab7b (100717487): ras-related protein Rab-7b [K07898]
  Rilp (100713008): rab-interacting lysosomal protein isoform X2 [K13883]
  Dync1h1 (100733085): LOW QUALITY PROTEIN: cytoplasmic dynein 1 heavy chain 1 [K10413]
  Dync2h1 (100729376): LOW QUALITY PROTEIN: cytoplasmic dynein 2 heavy chain 1 [K10414]
  Dync1i2 (100721199): cytoplasmic dynein 1 intermediate chain 2 isoform X3 [K10415]
  Dync1i1 (100722097): cytoplasmic dynein 1 intermediate chain 1 [K10415]
  Dync1li2 (100715806): cytoplasmic dynein 1 light intermediate chain 2 [K10416]
  Dync1li1 (100716888): cytoplasmic dynein 1 light intermediate chain 1 [K10416]
  Tuba8 (100728750): tubulin alpha-8 chain isoform X2 [K07374]
  100731885: tubulin alpha-3 chain [K07374]
  100732987: tubulin alpha-3 chain [K07374]
  100726492: tubulin alpha-1A chain-like [K07374]
  Tuba4a (100734500): tubulin alpha-4A chain [K07374]
  100728634: tubulin alpha-8 chain-like isoform X2 [K07374]
  100729187: tubulin alpha-8 chain-like [K07374]
  100726777: tubulin alpha-1A chain [K07374]
  100716197: tubulin alpha-1B chain-like [K07374]
  Tuba1b (100716481): tubulin alpha-1B chain [K07374]
  Tubb4a (100720651): LOW QUALITY PROTEIN: tubulin beta-4A chain [K07375]
  Tubb1 (100713236): tubulin beta-1 chain [K07375]
  Tubb4b (100728260): tubulin beta-4B chain [K07375]
  Tubb3 (100732882): tubulin beta-3 chain [K07375]
  Tubb6 (100733481): LOW QUALITY PROTEIN: tubulin beta-6 chain [K07375]
  Tubb (100718713): tubulin beta chain [K07375]
  Tubb2a (100731652): tubulin beta-2A chain [K07375]
  100712735: tubulin beta-2B chain [K07375]
  Lamp1 (100726596): lysosome-associated membrane glycoprotein 1 isoform X2 [K06528]
  Lamp2 (100717075): lysosome-associated membrane glycoprotein 2 isoform X3 [K06528]
  Pikfyve (100721082): 1-phosphatidylinositol 3-phosphate 5-kinase [K00921; EC 2.7.1.150]
  M6pr (100726206): cation-dependent mannose-6-phosphate receptor [K10089]
  Nos1 (100729682): nitric oxide synthase, brain isoform X1 [K13240; EC 1.14.13.39]
  Mpo (100725291): myeloperoxidase [K10789; EC 1.11.2.2]
  Ctsv (100714385): cathepsin L2 [K01365; EC 3.4.22.15]
  Ctss (100722492): cathepsin S [K01368; EC 3.4.22.27]
  Sec61a1 (100723492): protein transport protein Sec61 subunit alpha [K10956]
  Sec61a2 (100725024): protein transport protein Sec61 subunit alpha [K10956]
  Sec61b (100717560): protein transport protein Sec61 subunit beta [K09481]
  101787015: protein transport protein Sec61 subunit gamma-like [K07342]
  Sec61g (100725897): protein transport protein Sec61 subunit gamma [K07342]
  Tap1 (100716745): antigen peptide transporter 1 isoform X1 [K05653; EC 7.4.2.14]
  Tap2 (100717574): antigen peptide transporter 2 [K05654; EC 7.4.2.14]
  100728485: calreticulin-like [K08057]
  Calr (100713922): calreticulin [K08057]
  Canx (100726237): calnexin [K08054]
  101787486: natural cytotoxicity triggering receptor 1-like [K06513]
  100721479: high affinity immunoglobulin gamma Fc receptor I-like [K06498]
  100722313: high affinity immunoglobulin gamma Fc receptor I-like [K06498]
  100722862: high affinity immunoglobulin gamma Fc receptor I-like [K06498]
  100723692: putative high affinity immunoglobulin gamma Fc receptor IC [K06498]
  Fcgr2a (101787193): low affinity immunoglobulin gamma Fc region receptor II-a isoform X2 [K06472]
  Fcgr2b (100192391): low affinity immunoglobulin gamma Fc region receptor II precursor [K12560]
  101788791: low affinity immunoglobulin gamma Fc region receptor IV isoform X1 [K06463]
  C1r (100733374): LOW QUALITY PROTEIN: complement C1r subcomponent [K01330; EC 3.4.21.41]
  Itgam (100135561): LOW QUALITY PROTEIN: integrin alpha-M [K06461]
  100727919: integrin beta-2 [K06464]
  100727643: LOW QUALITY PROTEIN: integrin beta-2-like [K06464]
  C3 (100135462): complement C3 preproprotein [K03990]
  Colec11 (100730989): collectin-11 [K10066]
  Colec12 (100722741): collectin-12 [K10062]
  Mbl2 (100732862): mannose-binding protein C [K03991]
  100727376: mannose-binding protein A-like [K03991]
  Sftpa1 (100135615): pulmonary surfactant-associated protein A precursor [K10067]
  Sftpd (100728956): pulmonary surfactant-associated protein D [K10068]
  Itgav (100728575): integrin alpha-V [K06487]
  Itga2 (100729266): LOW QUALITY PROTEIN: integrin alpha-2 [K06481]
  Itga5 (100725679): integrin alpha-5 [K06484]
  Itgb1 (100719502): integrin beta-1 isoform X2 [K05719]
  Itgb3 (100731365): LOW QUALITY PROTEIN: integrin beta-3 [K06493]
  Itgb5 (100713066): integrin beta-5 [K06588]
  Thbs1 (100727882): LOW QUALITY PROTEIN: thrombospondin-1 [K16857]
  Thbs4 (100720036): thrombospondin-4 [K04659]
  Comp (100720040): LOW QUALITY PROTEIN: cartilage oligomeric matrix protein [K04659]
  Thbs2 (100735538): thrombospondin-2 [K04659]
  Thbs3 (100714970): thrombospondin-3 isoform X1 [K04659]
  Tlr2 (100717682): toll-like receptor 2 [K10159]
  Tlr6 (100733137): toll-like receptor 6 [K10169]
  Tlr4 (100724803): toll-like receptor 4 [K10160]
  Cd14 (100735312): LOW QUALITY PROTEIN: monocyte differentiation antigen CD14 [K04391]
  Mrc2 (100733022): C-type mannose receptor 2 isoform X1 [K06560]
  Pla2r1 (100722768): secretory phospholipase A2 receptor [K06560]
  Mrc1 (100720301): macrophage mannose receptor 1 [K06560]
  100728135: CD209 antigen-like protein C [K06563]
  100728416: CD209 antigen-like protein E [K06563]
  Cd209 (100715309): CD209 antigen [K06563]
  100715591: CD209 antigen-like protein E [K06563]
  100716447: CD209 antigen-like protein C [K06563]
  100717455: LOW QUALITY PROTEIN: CD209 antigen-like protein E [K06563]
  100715879: CD209 antigen-like protein E [K06563]
  100716160: CD209 antigen-like protein E [K06563]
  Clec7a (100725843): C-type lectin domain family 7 member A isoform X2 [K10074]
  Msr1 (100731555): macrophage scavenger receptor types I and II isoform X1 [K06558]
  Marco (100716503): macrophage receptor MARCO [K13884]
  Olr1 (100725301): oxidized low-density lipoprotein receptor 1 [K08763]
  Scarb1 (100322870): scavenger receptor class B member 1 isoform X1 [K13885]
  Cd36 (100730182): platelet glycoprotein 4 [K06259]
  100732048: cytochrome b-245 light chain isoform X1 [K08009]
  Cybb (100735552): cytochrome b-245 heavy chain [K21421; EC 1.-.-.-]
  Rac1 (100727219): ras-related C3 botulinum toxin substrate 1 isoform X2 [K04392]
  Ncf1 (100726055): neutrophil cytosol factor 1 isoform X1 [K08011]
  Ncf2 (100733153): neutrophil cytosol factor 2 [K08010]
  Ncf4 (100729267): neutrophil cytosol factor 4 [K08012]

[Compounds on the reference map, across all species]
1-Phosphatidyl-1D-myo-inositol 3-phosphate

[Related pathways]
  Lysosome; Endocytosis; Complement and coagulation cascades; Antigen processing and presentation; Toll-like receptor signaling pathway; Fc gamma R-mediated phagocytosis
